superpathway of 5-aminoimidazole ribonucleotide biosynthesis in Pylaiella littoralis
Subsystem of 16bestgem Pylaiella littoralis, a genome-scale metabolic model of Pylaiella littoralis. It holds 4 reactions and 21 genes.

1. 5-Phospho-D-ribosylamine:glycine ligase (ADP-forming) (GLYRIBONUCSYN-RXN)
   5-phospho-β-D-ribosylamine + ATP + glycine -> H+ + ADP + phosphate + N1-(5-phospho-β-D-ribosyl)glycinamide  (cytosol)
   Genes: (P_littoralis_Contig165_68_2) or (P_littoralis_Contig214_122_5) or (P_littoralis_Contig117_35_2)

2. 2-(Formamido)-N1-(5-phosphoribosyl)acetamidine cyclo-ligase (AIRS-RXN)
   ATP + 2-(formamido)-N1-(5-phospho-β-D-ribosyl)acetamidine -> H+ + ADP + phosphate + 5-amino-1-(5-phospho-β-D-ribosyl)imidazole  (cytosol)
   Genes: (P_littoralis_Contig117_35_2) or (P_littoralis_Contig165_68_2) or (P_littoralis_Contig214_122_5)

3. 5'-Phosphoribosylformylglycinamide:L-glutamine amido-ligase (FGAMSYN-RXN)
   N2-formyl-N1-(5-phospho-β-D-ribosyl)glycinamide + ATP + L-glutamine + H2O -> H+ + L-glutamate + ADP + phosphate + 2-(formamido)-N1-(5-phospho-β-D-ribosyl)acetamidine  (cytosol)
   Genes: (P_littoralis_Contig49_30_3) or (P_littoralis_Contig235_80_2) or (P_littoralis_Contig15_91_1) or (P_littoralis_Contig15_98_1) or (P_littoralis_Contig15_4_1) or (P_littoralis_Contig15_8_1) or (P_littoralis_Contig15_1_1)

4. 5-Phosphoribosylamine:pyrophosphate phosphoribosyltransferase (PRPPAMIDOTRANS-RXN)
   5-phospho-β-D-ribosylamine + diphosphate + L-glutamate <-> 5-phospho-α-D-ribose 1-diphosphate + L-glutamine + H2O  (cytosol)
   Genes: (P_littoralis_Contig235_20_1) or (P_littoralis_Contig232_35_2) or (P_littoralis_Contig383_22_4) or (P_littoralis_Contig34_172_4) or (P_littoralis_Contig235_20_1 and P_littoralis_Contig232_35_2) or (P_littoralis_Contig481_58_1) or (P_littoralis_Contig29_86_1) or (P_littoralis_Contig329_7_3 and P_littoralis_Contig279_78_1 and P_littoralis_Contig928_7_1 and P_littoralis_Contig308_82_1) or (P_littoralis_Contig329_7_3 and P_littoralis_Contig308_82_1 and P_littoralis_Contig928_7_1 and P_littoralis_Contig29_135_1 and P_littoralis_Contig481_58_1 and P_littoralis_Contig279_78_1)